L-methionine biosynthesis via de novo pathway in Stachybotrys chlorohalonatus IBT 40285

Class: Amino-acid biosynthesis. Proteins placed by automatic annotation (unreviewed entries).

Sub-pathway: L-homoserine from L-aspartate
Step 2 of 3: aspartate-semialdehyde dehydrogenase (EC 1.2.1.11). Genes: S40285_05323 (A0A084QS25)
  L-aspartate 4-semialdehyde + phosphate + NADP(+) = 4-phospho-L-aspartate + NADPH + H(+) [RHEA:24284]
Step 3 of 3: homoserine dehydrogenase (EC 1.1.1.3). Genes: S40285_06355 (A0A084QAS1)
  L-homoserine + NADP(+) = L-aspartate 4-semialdehyde + NADPH + H(+) [RHEA:15761]

Not placed at a step:
Other members. Genes: S40285_04857 (A0A084QAA0)
